One subsystem of EMBL GEMs Luteipulveratus halotolerans C296001, a genome-scale metabolic model of Luteipulveratus halotolerans C296001: 5 reactions and 3 genes.
The model file names no subsystems; reactions are grouped by the subsystem or pathway that their identifiers have in BiGG, VMH, KEGG or MetaCyc, so a group may be only a fragment of its pathway.

- O2 + 3-4-Dihydroxyphenylacetate → H+ + 2-Hydroxy-5-carboxymethylmuconate-Semialdehyde in the cytosol. 3 4 dihydroxyphenylacetate 2 3 dioxygenase (EC 1.13.11.15), no gene assigned.
- H2O + Nicotinamide adenine dinucleotide + 2-Hydroxy-5-carboxymethylmuconate-Semialdehyde → 2 H+ + Nicotinamide adenine dinucleotide - reduced + 5-Carboxymethyl-2-hydroxymuconate in the cytosol. 4 carboxy 2 hydroxymuconate 6 semialdehyde dehydrogenase (EC 1.2.1.60), no gene assigned.
- H+ + 5-Carboxy-2-oxohept-3-enedioate → CO2 + 2-Hydroxyhepta-2-4-dienedioate in the cytosol. 5 carboxy 2 oxohept 3 enedioate decarboxylation, encoded by WP_050668966.1.
- H2O + 2-Hydroxyhepta-2-4-dienedioate → 4-Hydroxy-2-ketopimelate in the cytosol. 2hh24dd hydratase, encoded by WP_082221185.1.
- 4-Hydroxy-2-ketopimelate → Pyruvate + Succinic semialdehyde in the cytosol. 4h2kpi Lyase (EC 4.1.2.52), encoded by WP_050669217.1.

Genes: WP_082221185.1, WP_050669217.1, WP_050668966.1

Subsystem: 4 hydroxyphenylacetate catabolism